# Carbon fixation pathways in prokaryotes - Riemerella columbina
KEGG pathway rcl00720
Organism: Riemerella columbina (Prokaryotes > Bacteria > Bacteroidota > Riemerella)
Genes are placed on KEGG's reference pathway by orthology. The organism may not use every step.
Class: Metabolism > Energy metabolism

## Reactions
  Acetyl-CoA => Malonyl-CoA. ATP + Acetyl-CoA + HCO3- <=> ADP + Orthophosphate + Malonyl-CoA (R00742, EC 6.4.1.2). Catalysed by acetyl-CoA carboxylase, biotin carboxylase subunit: accC (NYR17_02375); acetyl-CoA carboxylase carboxyl transferase subunit alpha: NYR17_02330; acetyl-CoA carboxylase carboxyl transferase subunit beta: accD (NYR17_00960); acetyl-CoA carboxylase biotin carboxyl carrier protein: accB (NYR17_02380).
  (S)-Methylmalonyl-CoA => (R)-Methylmalonyl-CoA. (R)-Methylmalonyl-CoA <=> (S)-Methylmalonyl-CoA (R02765, EC 5.1.99.1). Catalysed by methylmalonyl-CoA/ethylmalonyl-CoA epimerase: mce (NYR17_03875).
  (R)-Methylmalonyl-CoA <=> Succinyl-CoA (R00833, EC 5.4.99.2). Catalysed by methylmalonyl-CoA mutase: NYR17_06485, scpA (NYR17_08040).
  Succinate <=> Fumarate. Quinone + Succinate <=> Hydroquinone + Fumarate (R02164, EC 1.3.5.1). Catalysed by succinate dehydrogenase flavoprotein subunit: NYR17_09115; succinate dehydrogenase iron-sulfur subunit: NYR17_09120; succinate dehydrogenase cytochrome b subunit: NYR17_09110.
  Fumarate <=> (S)-Malate. (S)-Malate <=> Fumarate + H2O (R01082, EC 4.2.1.2). Catalysed by fumarate hydratase, class I: NYR17_01285.
  Acetoacetyl-CoA => Acetyl-CoA. 2 Acetyl-CoA <=> CoA + Acetoacetyl-CoA (R00238, EC 2.3.1.9). Catalysed by acetyl-CoA C-acetyltransferase: NYR17_02580.
  Oxaloacetate => (S)-Malate. (S)-Malate + NAD+ <=> Oxaloacetate + NADH + H+ (R00342, EC 1.1.1.37). Catalysed by malate dehydrogenase: NYR17_07810.
  Succinate => Succinyl-CoA. ATP + Succinate + CoA <=> ADP + Orthophosphate + Succinyl-CoA (R00405, EC 6.2.1.5). Catalysed by succinyl-CoA synthetase alpha subunit: sucD (NYR17_06790); succinyl-CoA synthetase beta subunit: sucC (NYR17_04360).
  2-Oxoglutarate => Isocitrate. Isocitrate + NADP+ <=> 2-Oxoglutarate + CO2 + NADPH + H+ (R00267, EC 1.1.1.42). Catalysed by isocitrate dehydrogenase: NYR17_07960.
  Isocitrate => cis-Aconitate. Isocitrate <=> cis-Aconitate + H2O (R01900, EC 4.2.1.3). Catalysed by aconitate hydratase: NYR17_02120.
  cis-Aconitate => Citrate. Citrate <=> cis-Aconitate + H2O (R01325, EC 4.2.1.3). Catalysed by aconitate hydratase: NYR17_02120.
  10-Formyltetrahydrofolate => 5,10-Methenyltetrahydrofolate. 5,10-Methenyltetrahydrofolate + H2O <=> 10-Formyltetrahydrofolate + H+ (R01655, EC 3.5.4.9). Catalysed by methylenetetrahydrofolate dehydrogenase (NADP+) / methenyltetrahydrofolate cyclohydrolase: NYR17_09175.
  5,10-Methenyltetrahydrofolate => 5,10-Methylenetetrahydrofolate. 5,10-Methylenetetrahydrofolate + NADP+ <=> 5,10-Methenyltetrahydrofolate + NADPH (R01220, EC 1.5.1.5). Catalysed by methylenetetrahydrofolate dehydrogenase (NADP+) / methenyltetrahydrofolate cyclohydrolase: NYR17_09175.
  Acetate => Acetyl-CoA. ATP + Acetate + CoA <=> AMP + Diphosphate + Acetyl-CoA (R00235, EC 6.2.1.1). Catalysed by acetyl-CoA synthetase: acs (NYR17_03455).
